Target: SLC35F6
Organism: Homo sapiens
Evidence: text mining, prediction, high-throughput screens or automatic expansion of pathway diagrams; not curated as such by hand
Identifier: Q8N357
Protein name: Solute carrier family 35 member F6

Text-mined or predicted regulation:
1. Transcription factors without a cited paper, each regulates transcription of SLC35F6: CTCF, FOS, FOXA1, PRDM14, TFAP2C [PAZAR, DoRothEA confidence D]; E2F6, GFI1B, KLF1, LYL1, NR5A2, TCF7L2, ZNF175, ZNF589, ZNF592 [ReMap, DoRothEA confidence D]; ESR1, STAT1 [ENCODE-proximal, PAZAR, DoRothEA confidence D]; ESRRA, ZNF584 [ARACNe-GTEx, ReMap, DoRothEA confidence C]; GATA3 [HOCOMOCO, PAZAR, DoRothEA confidence C]; STAT3, USF1 [ENCODE-proximal]; USF2 [HOCOMOCO, JASPAR, ReMap, DoRothEA confidence C]